A KEGG organism pathway
Organism: Sordaria macrospora (Eukaryotes > Fungi > Ascomycetes > Sordariomycetes)
Projected from a reference pathway through KEGG orthologs, so not all of it need apply to this organism.

Interactions and regulation (reference wiring, genes placed by orthology):
* SMAC_05365 [VPS45] binds SMAC_07290 [RBSN].
* SMAC_06088 [CHMP5] binds SMAC_07470 [VPS4].
* SMAC_07470 [VPS4] binds SMAC_01495 [VTA1].
* SMAC_07161 [CHMP7] binds SMAC_03977 [CHMP4A_B].
* SMAC_03977 [CHMP4A_B] binds SMAC_07501 [PDCD6IP].
* SMAC_06857 [CHMP1] binds the complex of SMAC_07470 [VPS4] + SMAC_01495 [VTA1] and SMAC_01872 [CHMP2A].
* SMAC_06189 [HGS] binds SMAC_03471 [STAM].

Genes:
* SMAC_06922: uncharacterized protein [K07941]
* putative_mss4 (SMAC_08733): putative MSS4 protein [K00889; EC 2.7.1.68]
* SMAC_06126: uncharacterized protein [K01115; EC 3.1.4.4]
* SMAC_01005: uncharacterized protein [K01115; EC 3.1.4.4]
* SMAC_01204: uncharacterized protein [K01115; EC 3.1.4.4]
* SMAC_05963: uncharacterized protein [K04646]
* SMAC_09495: uncharacterized protein [K11824]
* SMAC_07169: uncharacterized protein [K11825]
* SMAC_05046: uncharacterized protein [K11826]
* SMAC_01826: uncharacterized protein [K11827]
* SMAC_07517: uncharacterized protein [K12562]
* SMAC_03415: uncharacterized protein [K12471]
* SMAC_01405: uncharacterized protein [K12471]
* SMAC_08160: uncharacterized protein [K12472]
* spg20 (SMAC_00747): SPG20 protein [K19366]
* SMAC_06117: uncharacterized protein [K10591; EC 2.3.2.26]
* SMAC_05207: uncharacterized protein [K23612]
* SMAC_06923: uncharacterized protein [K17260]
* SMAC_02441: uncharacterized protein [K18584]
* SMAC_04839: uncharacterized protein [K05757]
* SMAC_00432: uncharacterized protein [K05758]
* SMAC_05714: uncharacterized protein [K05756]
* SMAC_06801: uncharacterized protein [K05755]
* SMAC_09493: uncharacterized protein [K05754]
* SMAC_08900: uncharacterized protein [K03283]
* SMAC_04972: uncharacterized protein [K03283]
* SMAC_06334: uncharacterized protein [K10364]
* SMAC_05175: uncharacterized protein [K10365]
* SMAC_02505: uncharacterized protein [K18467]
* SMAC_04275: uncharacterized protein [K18466]
* SMAC_01064: uncharacterized protein [K18468]
* SMAC_12098: uncharacterized protein [K17918]
* SMAC_06188: uncharacterized protein [K11839; EC 3.4.19.12]
* SMAC_07467: uncharacterized protein [K11866; EC 3.4.19.12]
* SMAC_02569: uncharacterized protein [K07897; EC 3.6.5.2]
* SMAC_06189: uncharacterized protein [K12182]
* SMAC_03471: uncharacterized protein [K04705]
* SMAC_08991: uncharacterized protein [K12183]
* SMAC_04962: uncharacterized protein [K12184]
* SMAC_02119: uncharacterized protein [K12188]
* SMAC_04722: uncharacterized protein [K12190]
* SMAC_06323: uncharacterized protein [K12189]
* SMAC_06724: uncharacterized protein [K12195]
* SMAC_03977: uncharacterized protein [K12194]
* SMAC_02473: uncharacterized protein [K12193]
* SMAC_01872: uncharacterized protein [K12191]
* SMAC_07161: uncharacterized protein [K15053]
* SMAC_07470: uncharacterized protein [K12196]
* SMAC_01495: uncharacterized protein [K12199]
* SMAC_06857: uncharacterized protein [K12197]
* SMAC_06088: uncharacterized protein [K12198]
* SMAC_01828: uncharacterized protein [K19476]
* SMAC_07501: uncharacterized protein [K12200]
* SMAC_04449: uncharacterized protein [K17917]
* putative_rho1 (SMAC_06239): putative RHO1 protein [K04513]
* SMAC_01582: uncharacterized protein [K07889]
* SMAC_02172: uncharacterized protein [K07889]
* SMAC_07290: uncharacterized protein [K12481]
* SMAC_05365: uncharacterized protein [K12479]
* SMAC_02936: uncharacterized protein [K17919]
* SMAC_00950: uncharacterized protein [K07901]
* SMAC_06207: uncharacterized protein [K07904]
* putative_nkin (SMAC_04781): putative Nkin protein [K10396; EC 5.6.1.3]
* putative_cdc42 (SMAC_02216): putative CDC42 protein [K04393]
* SMAC_06317: uncharacterized protein [K12486]
* SMAC_00610: uncharacterized protein [K12488]
* SMAC_04786: uncharacterized protein [K12492]
* SMAC_09463: uncharacterized protein [K12493]
* SMAC_09048: uncharacterized protein [K18442]
* SMAC_03809: uncharacterized protein [K18443]
* SMAC_01609: uncharacterized protein [K07937]

Name of this pathway: Endocytosis - Sordaria macrospora
KEGG pathway smp04144
Class: Cellular Processes > Transport and catabolism
